Target: Hcrt
Organism: Rattus norvegicus (translated from human by orthology)
Identifier: O55232
Protein name: Hypocretin neuropeptide precursor

Regulation collected from pathway and interaction resources:
Signalling regulators without a cited paper, each activates Hcrt: Il10 [Wang]
Binding partners, no direction known: A0A023ILS4 [HINT, SPIKE; PMID 14769912, 33961781, 17145710]